Pathway: Phenylalanine, tyrosine and tryptophan biosynthesis - Azospirillum humicireducens
KEGG pathway ahu00400
Organism: Azospirillum humicireducens (Prokaryotes > Bacteria > Alphaproteobacteria > Azospirillum)
The steps and any description are KEGG's general ones. This genome's genes are matched to them by orthology.
Class: Metabolism > Amino acid metabolism

## Shikimate pathway, phosphoenolpyruvate + erythrose-4P => chorismate (module M00022, complete in this genome)
(1) Phosphoenolpyruvate + D-Erythrose 4-phosphate => 2-Dehydro-3-deoxy-D-arabino-heptonate 7-phosphate. Phosphoenolpyruvate + D-Erythrose 4-phosphate + H2O <=> 2-Dehydro-3-deoxy-D-arabino-heptonate 7-phosphate + Orthophosphate (R01826, EC 2.5.1.54). Catalysed by 3-deoxy-7-phosphoheptulonate synthase: A6A40_20845.
(2) 2-Dehydro-3-deoxy-D-arabino-heptonate 7-phosphate => 3-Dehydroquinate. 2-Dehydro-3-deoxy-D-arabino-heptonate 7-phosphate <=> 3-Dehydroquinate + Orthophosphate (R03083, EC 4.2.3.4). Catalysed by 3-dehydroquinate synthase: A6A40_11780.
(3) 3-Dehydroquinate <=> 3-Dehydroshikimate. 3-Dehydroquinate <=> 3-Dehydroshikimate + H2O (R03084, EC 4.2.1.10). Catalysed by 3-dehydroquinate dehydratase II: aroQ (A6A40_04075), aroQ (A6A40_19090).
(4) 3-Dehydroshikimate <=> Shikimate. Shikimate + NADP+ <=> 3-Dehydroshikimate + NADPH + H+ (R02413, EC 1.1.1.25). Catalysed by shikimate dehydrogenase: A6A40_12160.
(5) Shikimate => Shikimate 3-phosphate. ATP + Shikimate <=> ADP + Shikimate 3-phosphate (R02412, EC 2.7.1.71). Catalysed by shikimate kinase: A6A40_11775.
(6) Shikimate 3-phosphate <=> 5-O-(1-Carboxyvinyl)-3-phosphoshikimate. Phosphoenolpyruvate + Shikimate 3-phosphate <=> Orthophosphate + 5-O-(1-Carboxyvinyl)-3-phosphoshikimate (R03460, EC 2.5.1.19). Catalysed by 3-phosphoshikimate 1-carboxyvinyltransferase: aroA (A6A40_00675).
(7) 5-O-(1-Carboxyvinyl)-3-phosphoshikimate => Chorismate. 5-O-(1-Carboxyvinyl)-3-phosphoshikimate <=> Chorismate + Orthophosphate (R01714, EC 4.2.3.5). Catalysed by chorismate synthase: A6A40_08900.

## Tryptophan biosynthesis, chorismate => tryptophan (module M00023, complete in this genome)
(1) Chorismate => Anthranilate. Chorismate + Ammonia <=> Anthranilate + Pyruvate + H2O (R00985, EC 4.1.3.27). Catalysed by anthranilate synthase component I: A6A40_04380; anthranilate synthase component II: A6A40_04655; anthranilate synthase: A6A40_05775. Alternatively: Chorismate + L-Glutamine <=> Anthranilate + Pyruvate + L-Glutamate (R00986, EC 4.1.3.27). Catalysed by anthranilate synthase component I: A6A40_04380; anthranilate synthase component II: A6A40_04655; anthranilate synthase: A6A40_05775.
(2) Anthranilate <=> N-(5-Phospho-D-ribosyl)anthranilate. N-(5-Phospho-D-ribosyl)anthranilate + Diphosphate <=> Anthranilate + 5-Phospho-alpha-D-ribose 1-diphosphate (R01073, EC 2.4.2.18). Catalysed by anthranilate phosphoribosyltransferase: trpD (A6A40_04650).
(3) N-(5-Phospho-D-ribosyl)anthranilate <=> 1-(2-Carboxyphenylamino)-1-deoxy-D-ribulose 5-phosphate (R03509, EC 5.3.1.24). Catalysed by phosphoribosylanthranilate isomerase: A6A40_10820.
(4) 1-(2-Carboxyphenylamino)-1-deoxy-D-ribulose 5-phosphate <=> Indoleglycerol phosphate. 1-(2-Carboxyphenylamino)-1-deoxy-D-ribulose 5-phosphate <=> Indoleglycerol phosphate + CO2 + H2O (R03508, EC 4.1.1.48). Catalysed by indole-3-glycerol phosphate synthase: A6A40_04645.
(5) Indoleglycerol phosphate <=> L-Tryptophan. L-Serine + Indoleglycerol phosphate <=> L-Tryptophan + D-Glyceraldehyde 3-phosphate + H2O (R02722, EC 4.2.1.20). Catalysed by tryptophan synthase alpha chain: A6A40_11715; tryptophan synthase beta chain: trpB (A6A40_11720).

## Phenylalanine biosynthesis, chorismate => phenylpyruvate => phenylalanine (module M00024, complete in this genome)
(1) Chorismate <=> Prephenate (R01715, EC 5.4.99.5). Catalysed by chorismate mutase / prephenate dehydratase: A6A40_21355.
(2) Prephenate => Phenylpyruvate. Prephenate <=> Phenylpyruvate + H2O + CO2 (R01373, EC 4.2.1.51, 4.2.1.91). Catalysed by cyclohexadienyl dehydratase: A6A40_19455; prephenate dehydratase: A6A40_01160; chorismate mutase / prephenate dehydratase: A6A40_21355.
(3) Phenylpyruvate <=> L-Phenylalanine. L-Phenylalanine + 2-Oxoglutarate <=> Phenylpyruvate + L-Glutamate (R00694, EC 2.6.1.57, 2.6.1.9). Catalysed by histidinol-phosphate aminotransferase: A6A40_06730, A6A40_21350; aromatic-amino-acid transaminase: A6A40_29185.

## Further reactions
- 3-(4-Hydroxyphenyl)pyruvate <=> L-Tyrosine. L-Tyrosine + 2-Oxoglutarate <=> 3-(4-Hydroxyphenyl)pyruvate + L-Glutamate (R00734, EC 2.6.1.57, 2.6.1.9). Catalysed by histidinol-phosphate aminotransferase: A6A40_06730, A6A40_21350; aromatic-amino-acid transaminase: A6A40_29185.
- Prephenate => L-Arogenate. Oxaloacetate + L-Arogenate <=> L-Aspartate + Prephenate (R01731, EC 2.6.1.57). Catalysed by aromatic-amino-acid transaminase: A6A40_29185.
- L-Arogenate => L-Phenylalanine. L-Arogenate <=> L-Phenylalanine + H2O + CO2 (R00691, EC 4.2.1.51, 4.2.1.91). Catalysed by cyclohexadienyl dehydratase: A6A40_19455; prephenate dehydratase: A6A40_01160; chorismate mutase / prephenate dehydratase: A6A40_21355.
- 3-Dehydroshikimate => 3,4-Dihydroxybenzoate. 3-Dehydroshikimate <=> 3,4-Dihydroxybenzoate + H2O (R01627, EC 4.2.1.118). Catalysed by 3-dehydroshikimate dehydratase: A6A40_19085.
- Shikimate <=> 3-Dehydroshikimate. Shikimate + NAD+ <=> 3-Dehydroshikimate + NADH + H+ (R06847, EC 1.1.1.24). Catalysed by quinate/shikimate dehydrogenase (NAD+): A6A40_19095.
- Indoleglycerol phosphate <=> Indole. Indoleglycerol phosphate <=> Indole + D-Glyceraldehyde 3-phosphate (R02340, EC 4.2.1.20). Catalysed by tryptophan synthase alpha chain: A6A40_11715; tryptophan synthase beta chain: trpB.
- Indole => L-Tryptophan. L-Serine + Indole <=> L-Tryptophan + H2O (R00674, EC 4.2.1.20). Catalysed by tryptophan synthase alpha chain: A6A40_11715; tryptophan synthase beta chain: trpB.
- Quinate <=> 3-Dehydroquinate. Quinate + NAD+ <=> 3-Dehydroquinate + NADH + H+ (R01872, EC 1.1.1.24). Catalysed by quinate/shikimate dehydrogenase (NAD+): A6A40_19095.

## Compounds on the reference map, across all species
Phosphoenolpyruvate; L-Tryptophan; L-Phenylalanine; L-Tyrosine; Anthranilate; 5-Phospho-alpha-D-ribose 1-diphosphate; Phenylpyruvate; 3,4-Dihydroxybenzoate; Chorismate; Prephenate; D-Erythrose 4-phosphate; Quinate; D-Fructose 1,6-bisphosphate; L-Aspartate 4-semialdehyde; Indole; Shikimate; 3-Hydroxybenzoate; L-Arogenate; 3-Dehydroquinate; D-Fructose 1-phosphate; 3-(4-Hydroxyphenyl)pyruvate; 5-O-(1-Carboxyvinyl)-3-phosphoshikimate; 1-(2-Carboxyphenylamino)-1-deoxy-D-ribulose 5-phosphate; 3-Dehydroshikimate; Shikimate 3-phosphate; Indoleglycerol phosphate; N-(5-Phospho-D-ribosyl)anthranilate; 2-Dehydro-3-deoxy-D-arabino-heptonate 7-phosphate; 6-Deoxy-5-ketofructose 1-phosphate; 2-Amino-3,7-dideoxy-D-threo-hept-6-ulosonic acid; L-Homophenylalanine; 2-Oxo-4-phenylbutyric acid; 2-Benzylmalic acid; 3-Benzylmalic acid; (4R,5R)-4,5-Dihydroxycyclohexa-1(6),2-diene-1-carboxylate

## Modules complete in this genome
- Shikimate pathway, phosphoenolpyruvate + erythrose-4P => chorismate (M00022)
- Tryptophan biosynthesis, chorismate => tryptophan (M00023)
- Phenylalanine biosynthesis, chorismate => phenylpyruvate => phenylalanine (M00024)

## Related pathways
- Glycolysis / Gluconeogenesis; Pentose phosphate pathway; Ubiquinone and other terpenoid-quinone biosynthesis; Tyrosine metabolism; Phenylalanine metabolism; Benzoate degradation; Tryptophan metabolism; Carbon fixation by Calvin cycle; Folate biosynthesis; Biosynthesis of siderophore group nonribosomal peptides
